Phosphotransferase system (PTS) - Kineobactrum salinum
KEGG pathway kim02060
Organism: Kineobactrum salinum (Prokaryotes > Bacteria > other Gammaproteobacteria > Kineobactrum)
Projected from a reference pathway through KEGG orthologs, so not all of it need apply to this organism.
Class: Environmental Information Processing > Membrane transport

Interactions and regulation (reference wiring, genes placed by orthology):
- Key: -> activation, -| inhibition, => induced expression, =| repressed expression, --- binding, -+- dissociation, ..> indirect effect, -/- lost interaction, ... state change.
- ptsP -> G3T16_15460 [ptsO] (phosphorylation)
- G3T16_15460 [ptsO] -> ptsN (phosphorylation)
- Nitrogen is linked to ptsN (relation type not given)

Genes:
- G3T16_02455: GAF domain-containing protein [K08483; EC 2.7.3.9]
- G3T16_02460: hypothetical protein [K08483; EC 2.7.3.9]
- ptsP (G3T16_08745): phosphoenolpyruvate--protein phosphotransferase [K08484; EC 2.7.3.9]
- G3T16_15460: HPr family phosphocarrier protein [K08485]
- ptsN (G3T16_15470): PTS IIA-like nitrogen regulatory protein PtsN [K02806; EC 2.7.1.-]
